Fatty acid biosynthesis in Ktedonosporobacter rubrisoli

Class: Lipid metabolism. Proteins placed by automatic annotation (unreviewed entries).

Member: 3-oxoacyl-[acyl-carrier-protein] reductase (EC 1.1.1.100). Genes: fabG (EPA93_18620, A0A4P6JR32)
  a (3R)-hydroxyacyl-[ACP] + NADP(+) = a 3-oxoacyl-[ACP] + NADPH + H(+) [RHEA:17397]
Member: beta-ketoacyl-[acyl-carrier-protein] synthase I (EC 2.3.1.41); beta-ketoacyl-[acyl-carrier-protein] synthase II (EC 2.3.1.179). Genes: fabF (EPA93_22220, A0A4P6JTH0), fabF (EPA93_33055, A0A4P6JYH9)
  a fatty acyl-[ACP] + malonyl-[ACP] + H(+) = a 3-oxoacyl-[ACP] + holo-[ACP] + CO2 [RHEA:22836]
  (9Z)-hexadecenoyl-[ACP] + malonyl-[ACP] + H(+) = 3-oxo-(11Z)-octadecenoyl-[ACP] + holo-[ACP] + CO2 [RHEA:55040]
Other members. Genes: acpP (EPA93_14800, A0A4P6JP96), acpP (EPA93_14780, A0A4P6JPI9), EPA93_21340 (A0A4P6JSY5), acpP (EPA93_25590, A0A4P6JU65), EPA93_33060 (A0A4P6JYI9)
